One subsystem of Gut microbiome atlas model msp_0702, a genome-scale metabolic model of unclassified Barnesiellaceae (metagenomic species pangenome msp_0702): 8 reactions.
The model file names no subsystems; reactions are grouped by the subsystem or pathway that their identifiers have in BiGG, VMH, KEGG or MetaCyc, so a group may be only a fragment of its pathway.

1. Taurocholate amidohydrolase, EC 3.5.1.24
   H2O + Taurocholate <=> Taurine + Cholate  (cytosol)

2. chenodeoxycholoyltaurine amidohydrolase, EC 3.5.1.24, 3.5.1.74
   H2O + Taurochenodeoxycholate <=> Taurine + Chenodiol  (cytosol)

3. Glycochenodeoxycholate amidohydrolase, EC 3.5.1.24
   H2O + Glycochenodeoxycholate <=> Glycine + Chenodiol  (cytosol)

4. Glycocholate amidohydrolase, EC 3.5.1.24
   H2O + Glycocholate <=> Glycine + Cholate  (cytosol)

5. 3alpha,7alpha-Dihydroxy-5beta-cholestane:NAD+ oxidoreductase, EC 1.1.1.50, 1.1.1.53
   NADH + H+ + 7alpha-Hydroxy-5beta-cholestan-3-one => NAD + 5beta-Cholestane-3alpha,7alpha-diol  (cytosol)

6. 3alpha,7alpha-Dihydroxy-5beta-cholestane:NADP+ oxidoreductase, EC 1.1.1.50, 1.1.1.53
   NADPH + H+ + 7alpha-Hydroxy-5beta-cholestan-3-one => NADP + 5beta-Cholestane-3alpha,7alpha-diol  (cytosol)

7. 3alpha,7alpha,12alpha-Trihydroxy-5beta-cholestane:NAD+, EC 1.1.1.50, 1.1.1.53
   NADH + H+ + 7alpha,12alpha-Dihydroxy-5beta-cholestan-3-one => NAD + 3alpha,7alpha,12alpha-Trihydroxycoprostane  (cytosol)

8. 3alpha,7alpha,12alpha-Trihydroxy-5beta-cholestane:NADP+, EC 1.1.1.50, 1.1.1.53
   NADPH + H+ + 7alpha,12alpha-Dihydroxy-5beta-cholestan-3-one => NADP + 3alpha,7alpha,12alpha-Trihydroxycoprostane  (cytosol)

Subsystem: Primary bile acid biosynthesis